Chromatin organisation > nucleosome remodeling > ISWI chromatin remodeling complexes > ISWI-CRA complex
Phyllostachys edulis, MapMan bin assignment (PLAZA 5.0)

Identifier: 12.4.2.3
Parent bin: Chromatin organisation > nucleosome remodeling > ISWI chromatin remodeling complexes
Child terms with annotated genes: Chromatin organisation > nucleosome remodeling > ISWI chromatin remodeling complexes > ISWI-CRA complex > component RINGLET/RLT (4); Chromatin organisation > nucleosome remodeling > ISWI chromatin remodeling complexes > ISWI-CRA complex > component ARID5 (6); Chromatin organisation > nucleosome remodeling > ISWI chromatin remodeling complexes > ISWI-CRA complex > component FHA (3)

Chromatin organisation > nucleosome remodeling > ISWI chromatin remodeling complexes > ISWI-CRA complex > component RINGLET/RLT (4):
- PH02Gene01371
- PH02Gene01372
- PH02Gene04267
- PH02Gene22935

Chromatin organisation > nucleosome remodeling > ISWI chromatin remodeling complexes > ISWI-CRA complex > component ARID5 (6):
- PH02Gene02479
- PH02Gene09990
- PH02Gene31560
- PH02Gene34736
- PH02Gene38919
- PH02Gene47733

Chromatin organisation > nucleosome remodeling > ISWI chromatin remodeling complexes > ISWI-CRA complex > component FHA (3):
PH02Gene30884, PH02Gene15956, PH02Gene07124
